Organism: Klebsiella pneumoniae subsp. pneumoniae HS11286. Proteins placed by automatic annotation (unreviewed entries).

Sub-pathway: putrescine from agmatine
Step 1 of 1: agmatinase (EC 3.5.3.11). Genes: speB (KPHS_44410, A0A0H3H2T8)
  agmatine + H2O = urea + putrescine [RHEA:13929]

Pathway: putrescine biosynthesis via agmatine pathway (amine and polyamine biosynthesis) in Klebsiella pneumoniae subsp. pneumoniae HS11286.
